A KEGG organism pathway
Organism: Aeromonas veronii B565 (Prokaryotes > Bacteria > other Gammaproteobacteria > Aeromonas)
Projected from a reference pathway through KEGG orthologs, so not all of it need apply to this organism.

Reaction sequence 1:
1. L-Aspartate => 4-Phospho-L-aspartate. ATP + L-Aspartate <=> ADP + 4-Phospho-L-aspartate (R00480, EC 2.7.2.4). Catalysed by aspartate kinase: B565_1576, B565_3601; bifunctional aspartokinase / homoserine dehydrogenase 1: B565_2813; bifunctional aspartokinase / homoserine dehydrogenase 2: B565_3570.
2. 4-Phospho-L-aspartate => L-Aspartate 4-semialdehyde. L-Aspartate 4-semialdehyde + Orthophosphate + NADP+ <=> 4-Phospho-L-aspartate + NADPH + H+ (R02291, EC 1.2.1.11). Catalysed by aspartate-semialdehyde dehydrogenase: B565_1559, B565_2098.
3. L-Aspartate 4-semialdehyde <=> L-Homoserine. L-Homoserine + NAD+ <=> L-Aspartate 4-semialdehyde + NADH + H+ (R01773, EC 1.1.1.3). Catalysed by bifunctional aspartokinase / homoserine dehydrogenase 1: B565_2813; bifunctional aspartokinase / homoserine dehydrogenase 2: B565_3570. Alternatively: L-Homoserine + NADP+ <=> L-Aspartate 4-semialdehyde + NADPH + H+ (R01775, EC 1.1.1.3). Catalysed by bifunctional aspartokinase / homoserine dehydrogenase 1: B565_2813; bifunctional aspartokinase / homoserine dehydrogenase 2: B565_3570.
4. L-Homoserine => O-Phospho-L-homoserine. ATP + L-Homoserine <=> ADP + O-Phospho-L-homoserine (R01771, EC 2.7.1.39). Catalysed by homoserine kinase: B565_2812.
5. O-Phospho-L-homoserine => L-Threonine. O-Phospho-L-homoserine + H2O <=> L-Threonine + Orthophosphate (R01466, EC 4.2.3.1). Catalysed by threonine synthase: B565_2811.

Reaction sequence 2:
1. 3-Phospho-D-glycerate <=> 3-Phosphonooxypyruvate. 3-Phospho-D-glycerate + NAD+ <=> 3-Phosphonooxypyruvate + NADH + H+ (R01513, EC 1.1.1.95). Catalysed by D-3-phosphoglycerate dehydrogenase / 2-oxoglutarate reductase: B565_1406, B565_3247.
2. 3-Phosphonooxypyruvate <=> O-Phospho-L-serine. O-Phospho-L-serine + 2-Oxoglutarate <=> 3-Phosphonooxypyruvate + L-Glutamate (R04173, EC 2.6.1.52). Catalysed by phosphoserine aminotransferase: B565_2253.
3. O-Phospho-L-serine => L-Serine. O-Phospho-L-serine + H2O <=> L-Serine + Orthophosphate (R00582, EC 3.1.3.3). Catalysed by phosphoserine phosphatase: B565_3448.

Reaction sequence 3:
1. Glycine + Lipoylprotein <=> [Protein]-S8-aminomethyldihydrolipoyllysine + CO2 (R03425, EC 1.4.4.2). Catalysed by glycine cleavage system P protein (glycine dehydrogenase): B565_1479.
2. [Protein]-S8-aminomethyldihydrolipoyllysine + Tetrahydrofolate <=> Dihydrolipoylprotein + 5,10-Methylenetetrahydrofolate + Ammonia (R04125, EC 2.1.2.10). Catalysed by glycine cleavage system T protein (aminomethyltransferase): B565_1477.
3. Dihydrolipoylprotein => Lipoylprotein. Dihydrolipoylprotein + NAD+ <=> Lipoylprotein + NADH + H+ (R03815, EC 1.8.1.4). Catalysed by dihydrolipoyl dehydrogenase: B565_0366.
4. From the substrate of step 2: Glycine + Tetrahydrofolate => Ammonia + 5,10-Methylenetetrahydrofolate. Glycine + Tetrahydrofolate + NAD+ <=> 5,10-Methylenetetrahydrofolate + Ammonia + CO2 + NADH + H+ (R01221, EC 1.4.1.27). Catalysed by glycine cleavage system P protein (glycine dehydrogenase): B565_1479; dihydrolipoyl dehydrogenase: B565_0366; glycine cleavage system T protein (aminomethyltransferase): B565_1477; glycine cleavage system H protein: B565_1478.

Further reactions:
* Glycine <=> L-Serine. 5,10-Methylenetetrahydrofolate + Glycine + H2O <=> Tetrahydrofolate + L-Serine (R00945, EC 2.1.2.1). Catalysed by glycine hydroxymethyltransferase: B565_3225.
* L-Serine => Pyruvate. L-Serine <=> Pyruvate + Ammonia (R00220, EC 4.3.1.17, 4.3.1.19). Catalysed by L-serine dehydratase: B565_1828, B565_1830; threonine dehydratase: B565_1139, B565_3837.
* Glycine <=> L-2-Amino-3-oxobutanoic acid. Acetyl-CoA + Glycine <=> CoA + L-2-Amino-3-oxobutanoic acid (R00371, EC 2.3.1.29). Catalysed by glycine C-acetyltransferase: B565_0062.
* Glycine <=> L-Allothreonine. L-Allothreonine <=> Glycine + Acetaldehyde (R06171, EC 4.1.2.49). Catalysed by L-allo-threonine aldolase: B565_2324.
* L-Allothreonine => L-2-Amino-3-oxobutanoic acid. L-Allothreonine + NADP+ <=> L-2-Amino-3-oxobutanoic acid + NADPH + H+ (R10851, EC 1.1.1.381). Catalysed by 3-hydroxy acid dehydrogenase / malonic semialdehyde reductase: B565_0461.
* L-Threonine => 2-Oxobutanoate. L-Threonine <=> 2-Oxobutanoate + Ammonia (R00996, EC 4.3.1.19). Catalysed by threonine dehydratase: B565_1139, B565_3837.
* L-Threonine => L-2-Amino-3-oxobutanoic acid. L-Threonine + NAD+ <=> L-2-Amino-3-oxobutanoic acid + NADH + H+ (R01465, EC 1.1.1.103). Catalysed by threonine 3-dehydrogenase: B565_0061.
* L-Serine <=> D-Serine (R00589, EC 5.1.1.10). Catalysed by amino-acid racemase: B565_0708; amino-acid racemase: B565_1395.
* D-Serine <=> Pyruvate. D-Serine <=> Pyruvate + Ammonia (R00221, EC 4.3.1.18). Catalysed by D-serine dehydratase: B565_1371.
* L-Serine => Phosphatidylserine. CDP-diacylglycerol + L-Serine <=> CMP + Phosphatidylserine (R01800, EC 2.7.8.8). Catalysed by CDP-diacylglycerol---serine O-phosphatidyltransferase: B565_0159.
* L-Serine => L-Tryptophan. L-Serine + Indoleglycerol phosphate <=> L-Tryptophan + D-Glyceraldehyde 3-phosphate + H2O (R02722, EC 4.2.1.20). Catalysed by tryptophan synthase alpha chain: B565_2827; tryptophan synthase beta chain: B565_2826.
* D-Glycerate <=> Hydroxypyruvate. D-Glycerate + NAD+ <=> Hydroxypyruvate + NADH + H+ (R01388, EC 1.1.1.29). Catalysed by glycerate dehydrogenase: B565_0926.
* D-Glycerate => 2-Phospho-D-glycerate. D-Glycerate + ATP <=> 2-Phospho-D-glycerate + ADP (R08572, EC 2.7.1.165). Catalysed by glycerate 2-kinase: B565_3523.
* 2-Phospho-D-glycerate <=> 3-Phospho-D-glycerate (R01518, EC 5.4.2.12). Catalysed by 2,3-bisphosphoglycerate-independent phosphoglycerate mutase: B565_0167.

The pathway described above: Glycine, serine and threonine metabolism - Aeromonas veronii B565
KEGG pathway avr00260
Class: Metabolism > Amino acid metabolism

Modules complete in this genome:
* Serine biosynthesis, glycerate-3P => serine (M00020)
* Threonine biosynthesis, aspartate => homoserine => threonine (M00018)
* Glycine cleavage system (M00621)
